Organism: Bradymonas sediminis. Proteins placed by automatic annotation (unreviewed entries).

Member: UDP-glucose 4-epimerase (EC 5.1.3.2). Genes: galE (DN745_07795, A0A2Z4FJT2)
  UDP-alpha-D-glucose = UDP-alpha-D-galactose [RHEA:22168]

Pathway: galactose metabolism (carbohydrate metabolism) in Bradymonas sediminis.
